Carbon fixation pathways in prokaryotes - Tenacibaculum pacificus
KEGG pathway tpac00720
Organism: Tenacibaculum pacificus (Prokaryotes > Bacteria > Bacteroidota > Tenacibaculum)
Genes are placed on KEGG's reference pathway by orthology. The organism may not use every step.
Class: Metabolism > Energy metabolism

[Phosphate acetyltransferase-acetate kinase pathway, acetyl-CoA => acetate (module M00579, complete in this genome)]
1) Acetyl-CoA <=> Acetyl phosphate. Acetyl-CoA + Orthophosphate <=> CoA + Acetyl phosphate (R00230, EC 2.3.1.8). Catalysed by phosphate acetyltransferase: pta (PG913_02450).
2) Acetyl phosphate <=> Acetate. ATP + Acetate <=> ADP + Acetyl phosphate (R00315, EC 2.7.2.1). Catalysed by acetate kinase: PG913_02455.

[Further reactions]
  Acetyl-CoA => Malonyl-CoA. ATP + Acetyl-CoA + HCO3- <=> ADP + Orthophosphate + Malonyl-CoA (R00742, EC 6.4.1.2). Catalysed by acetyl-CoA carboxylase, biotin carboxylase subunit: accC (PG913_01480); acetyl-CoA carboxylase carboxyl transferase subunit alpha: PG913_06660; acetyl-CoA carboxylase carboxyl transferase subunit beta: accD (PG913_02330); acetyl-CoA carboxylase biotin carboxyl carrier protein: accB (PG913_01485).
  (S)-Methylmalonyl-CoA => (R)-Methylmalonyl-CoA. (R)-Methylmalonyl-CoA <=> (S)-Methylmalonyl-CoA (R02765, EC 5.1.99.1). Catalysed by methylmalonyl-CoA/ethylmalonyl-CoA epimerase: mce (PG913_01645).
  (R)-Methylmalonyl-CoA <=> Succinyl-CoA (R00833, EC 5.4.99.2). Catalysed by methylmalonyl-CoA mutase: PG913_02720.
  Succinate <=> Fumarate. Quinone + Succinate <=> Hydroquinone + Fumarate (R02164, EC 1.3.5.1). Catalysed by succinate dehydrogenase flavoprotein subunit: PG913_12630; succinate dehydrogenase iron-sulfur subunit: PG913_12635; succinate dehydrogenase cytochrome b subunit: PG913_12625.
  Acetoacetyl-CoA => Acetyl-CoA. 2 Acetyl-CoA <=> CoA + Acetoacetyl-CoA (R00238, EC 2.3.1.9). Catalysed by acetyl-CoA C-acetyltransferase: PG913_10140.
  Oxaloacetate => (S)-Malate. (S)-Malate + NAD+ <=> Oxaloacetate + NADH + H+ (R00342, EC 1.1.1.37). Catalysed by malate dehydrogenase: mdh (PG913_10060).
  Succinate => Succinyl-CoA. ATP + Succinate + CoA <=> ADP + Orthophosphate + Succinyl-CoA (R00405, EC 6.2.1.5). Catalysed by succinyl-CoA synthetase alpha subunit: sucD (PG913_05085); succinyl-CoA synthetase beta subunit: sucC (PG913_04160).
  2-Oxoglutarate => Isocitrate. Isocitrate + NADP+ <=> 2-Oxoglutarate + CO2 + NADPH + H+ (R00267, EC 1.1.1.42). Catalysed by isocitrate dehydrogenase: PG913_07900.
  Isocitrate => cis-Aconitate. Isocitrate <=> cis-Aconitate + H2O (R01900, EC 4.2.1.3). Catalysed by aconitate hydratase 2 / 2-methylisocitrate dehydratase: PG913_05480.
  cis-Aconitate => Citrate. Citrate <=> cis-Aconitate + H2O (R01325, EC 4.2.1.3). Catalysed by aconitate hydratase 2 / 2-methylisocitrate dehydratase: PG913_05480.
  Formate + Tetrahydrofolate => 10-Formyltetrahydrofolate. Tetrahydrofolate + Formate + ATP <=> ADP + Orthophosphate + 10-Formyltetrahydrofolate (R00943, EC 6.3.4.3). Catalysed by formate--tetrahydrofolate ligase: PG913_10775.
  10-Formyltetrahydrofolate => 5,10-Methenyltetrahydrofolate. 5,10-Methenyltetrahydrofolate + H2O <=> 10-Formyltetrahydrofolate + H+ (R01655, EC 3.5.4.9). Catalysed by methylenetetrahydrofolate dehydrogenase (NADP+) / methenyltetrahydrofolate cyclohydrolase: folD (PG913_05295).
  5,10-Methenyltetrahydrofolate => 5,10-Methylenetetrahydrofolate. 5,10-Methylenetetrahydrofolate + NADP+ <=> 5,10-Methenyltetrahydrofolate + NADPH (R01220, EC 1.5.1.5). Catalysed by methylenetetrahydrofolate dehydrogenase (NADP+) / methenyltetrahydrofolate cyclohydrolase: folD.
  5,10-Methylenetetrahydrofolate => 5-Methyltetrahydrofolate. 5-Methyltetrahydrofolate + NAD+ <=> 5,10-Methylenetetrahydrofolate + NADH + H+ (R07168, EC 1.5.1.54). Catalysed by methylenetetrahydrofolate reductase (NADH): metF (PG913_07185).
  Acetate => Acetyl-CoA. ATP + Acetate + CoA <=> AMP + Diphosphate + Acetyl-CoA (R00235, EC 6.2.1.1). Catalysed by acetyl-CoA synthetase: acs (PG913_03805).

[Modules complete in this genome]
  Phosphate acetyltransferase-acetate kinase pathway, acetyl-CoA => acetate (M00579)
